Protein biosynthesis > organelle machinery > plastidial ribosome > plastidial ribosome-associated proteins > ribosome biogenesis factor (PAC)
Populus trichocarpa, MapMan bin assignment (PLAZA 5.0)

Identifier: 17.7.2.3.2
Parent bin: Protein biosynthesis > organelle machinery > plastidial ribosome > plastidial ribosome-associated proteins

Genes assigned to this bin (1):
- LOC7466274 (protein PALE CRESS, chloroplastic)
